A KEGG organism pathway
Organism: Gemmatimonas aurantiaca (Prokaryotes > Bacteria > Gemmatimonadota > Gemmatimonas)
Derived from the reference map by orthology, which does not show that the pathway is active here.

Reactions:
  L-Tryptophan => L-Formylkynurenine. L-Tryptophan + Oxygen <=> L-Formylkynurenine (R00678, EC 1.13.11.52). Catalysed by indoleamine 2,3-dioxygenase: indO (GAU_3278).
  L-Formylkynurenine => L-Kynurenine. L-Formylkynurenine + H2O <=> Formate + L-Kynurenine (R01959, EC 3.5.1.9). Catalysed by arylformamidase: GAU_1134.
  3-Hydroxy-L-kynurenine => 3-Hydroxyanthranilate. 3-Hydroxy-L-kynurenine + H2O <=> 3-Hydroxyanthranilate + L-Alanine (R02668, EC 3.7.1.3). Catalysed by kynureninase: kynU (GAU_3277).
  5-Hydroxy-L-tryptophan => Serotonin. 5-Hydroxy-L-tryptophan <=> Serotonin + CO2 (R02701, EC 4.1.1.28). Catalysed by aromatic-L-amino-acid/L-tryptophan decarboxylase: GAU_3087, GAU_1957.
  L-Tryptophan => Tryptamine. L-Tryptophan <=> Tryptamine + CO2 (R00685, EC 4.1.1.105, 4.1.1.28). Catalysed by aromatic-L-amino-acid/L-tryptophan decarboxylase: GAU_3087, GAU_1957.
  3-Hydroxyanthranilate => Cinnavalininate. 2 3-Hydroxyanthranilate + 4 Oxygen <=> Cinnavalininate + 2 Superoxide + 2 Hydrogen peroxide + 2 H+ (R02670, EC 1.11.1.21). Catalysed by catalase-peroxidase: GAU_3319.
  Indole-3-acetaldehyde => Indole-3-acetate. Indole-3-acetaldehyde + NAD+ + H2O <=> Indole-3-acetate + NADH + H+ (R02678, EC 1.2.1.3). Catalysed by aldehyde dehydrogenase (NAD+): GAU_2061, GAU_3382.
  (Indol-3-yl)acetamide => Indole-3-acetate. (Indol-3-yl)acetamide + H2O <=> Indole-3-acetate + Ammonia (R03096, EC 3.5.1.4). Catalysed by amidase: GAU_0235, GAU_1039, GAU_2302, GAU_2554.
  L-Formylkynurenine => Formylanthranilate. L-Formylkynurenine + H2O <=> Formylanthranilate + L-Alanine (R03936, EC 3.7.1.3). Catalysed by kynureninase: kynU.
  Formylanthranilate => Anthranilate. Formylanthranilate + H2O <=> Formate + Anthranilate (R00988, EC 3.5.1.9). Catalysed by arylformamidase: GAU_1134.
  L-Kynurenine => Anthranilate. L-Kynurenine + H2O <=> Anthranilate + L-Alanine (R00987, EC 3.7.1.3). Catalysed by kynureninase: kynU.
  2-Oxoadipate => Glutaryl-CoA. 2-Oxoadipate + CoA + NAD+ <=> Glutaryl-CoA + CO2 + NADH + H+ (R01933, EC 1.2.1.-). Catalysed by dihydrolipoyl dehydrogenase: GAU_0745, lpd (GAU_0476); 2-oxoglutarate dehydrogenase E2 component (dihydrolipoamide succinyltransferase): sucB (GAU_0480).
  Glutaryl-CoA => Crotonoyl-CoA. Glutaryl-CoA + Electron-transferring flavoprotein <=> Crotonoyl-CoA + Reduced electron-transferring flavoprotein + CO2 (R02488, EC 1.3.8.6). Catalysed by glutaryl-CoA dehydrogenase: gcdH (GAU_2471).
  Crotonoyl-CoA => (S)-3-Hydroxybutanoyl-CoA. (S)-3-Hydroxybutanoyl-CoA <=> Crotonoyl-CoA + H2O (R03026, EC 4.2.1.17). Catalysed by 3-hydroxyacyl-CoA dehydrogenase / enoyl-CoA hydratase / 3-hydroxybutyryl-CoA epimerase: fadJ (GAU_2856).
  (S)-3-Hydroxybutanoyl-CoA => Acetoacetyl-CoA. (S)-3-Hydroxybutanoyl-CoA + NAD+ <=> Acetoacetyl-CoA + NADH + H+ (R01975, EC 1.1.1.35). Catalysed by 3-hydroxyacyl-CoA dehydrogenase / enoyl-CoA hydratase / 3-hydroxybutyryl-CoA epimerase: fadJ.
  Acetoacetyl-CoA => Acetyl-CoA. 2 Acetyl-CoA <=> CoA + Acetoacetyl-CoA (R00238, EC 2.3.1.9). Catalysed by acetyl-CoA C-acetyltransferase: GAU_3244, GAU_1289.
  5-Hydroxy-L-tryptophan => 5-Hydroxy-N-formylkynurenine. 5-Hydroxy-L-tryptophan + Oxygen <=> 5-Hydroxy-N-formylkynurenine (R02702, EC 1.13.11.52). Catalysed by indoleamine 2,3-dioxygenase: indO.
  5-Hydroxy-N-formylkynurenine => 5-Hydroxykynurenine. 5-Hydroxy-N-formylkynurenine + H2O <=> 5-Hydroxykynurenine + Formate (R04911, EC 3.5.1.9). Catalysed by arylformamidase: GAU_1134.
  5-Hydroxykynurenine => 5-Hydroxykynurenamine. 5-Hydroxykynurenamine + CO2 <=> 5-Hydroxykynurenine (R04909, EC 4.1.1.28). Catalysed by aromatic-L-amino-acid/L-tryptophan decarboxylase: GAU_3087, GAU_1957.
  5-Hydroxyindoleacetaldehyde => 5-Hydroxyindoleacetate. 5-Hydroxyindoleacetaldehyde + NAD+ + H2O <=> 5-Hydroxyindoleacetate + H+ + NADH (R04903, EC 1.2.1.3). Catalysed by aldehyde dehydrogenase (NAD+): GAU_2061, GAU_3382.
  Serotonin => Formyl-5-hydroxykynurenamine. Serotonin + Oxygen <=> Formyl-5-hydroxykynurenamine (R02909, EC 1.13.11.52). Catalysed by indoleamine 2,3-dioxygenase: indO.
  Melatonin => Formyl-N-acetyl-5-methoxykynurenamine. Melatonin + Oxygen <=> Formyl-N-acetyl-5-methoxykynurenamine (R03628, EC 1.13.11.52). Catalysed by indoleamine 2,3-dioxygenase: indO.

The pathway described above: Tryptophan metabolism - Gemmatimonas aurantiaca
KEGG pathway gau00380
Class: Metabolism > Amino acid metabolism
